Molybdopterin biosynthesis in Sulfurivermis fontis JG42

Genome GCF_004001245.1 (Gammaproteobacteria); 12 of 12 orthologous groups present.

- ModA, ABC-type molybdate transport system, periplasmic component (COG0725): EP379_RS04550 (WP_127476310.1, 257 aa)
- ModB, ABC-type molybdate transport system, permease component (COG4149): EP379_RS04555 (WP_127476312.1, 225 aa)
- ModC, ABC-type molybdate transport system, ATPase component (COG4148): EP379_RS04560 (WP_127476314.1, 361 aa)
- MoaA, GTP 3',8-cyclase MoaA (COG2896; EC 4.1.99.22): EP379_RS01215 (WP_127474942.1, 328 aa), EP379_RS10320 (WP_127477730.1, 326 aa), EP379_RS13750 (WP_127478345.1, 327 aa)
- MoaC, Molybdenum cofactor biosynthesis enzyme MoaC (COG0315; EC 4.6.1.17): EP379_RS02930 (WP_127475689.1, 162 aa)
- MoaE, Molybdopterin synthase catalytic subunit MoaE (COG0314; EC 2.8.1.12): EP379_RS02940 (WP_127475690.1, 147 aa)
- MoaD, Molybdopterin synthase sulfur carrier subunit MoaD (COG1977; EC 2.8.1.12): EP379_RS02935 (WP_232023961.1, 79 aa)
- MobA, Molybdopterin-guanine dinucleotide biosynthesis protein A (COG0746; EC 2.7.7.77): EP379_RS09465 (WP_127477569.1, 204 aa)
- MobB, Molybdopterin-guanine dinucleotide biosynthesis adapter protein (COG1763): EP379_RS09470 (WP_127477570.1, 175 aa)
- ThiF, Molybdopterin biosynthesis adenylyltransferase (COG0476; EC 2.7.7.80): EP379_RS12890 (WP_127478192.1, 251 aa)
- MoeA, Molybdopterin Mo-transferase (COG0303; EC 2.10.1.1): EP379_RS09475 (WP_127477571.1, 415 aa)
- MoaB, Molybdopterin adenylyltransferase MoaB/MogA (COG0521; EC 2.7.7.75): EP379_RS08990 (WP_127477482.1, 182 aa)
